Aromatic amino acid biosynthesis in Tropheryma whipplei Twist

Genome GCF_000007485.1 (Actinomycetota); 11 of 23 orthologous groups present.

- AroG2, 3-deoxy-D-arabino-heptulosonate 7-phosphate (DAHP) synthase (COG3200; EC 2.5.1.54): TWT_RS01335 (WP_011096502.1, 455 aa)
- AroB, 3-dehydroquinate synthetase (COG0337; EC 4.2.3.4): TWT_RS02145 (WP_237696871.1, 356 aa)
- AroQ, 3-dehydroquinate dehydratase (COG0757; EC 4.2.1.10): TWT_RS02140 (WP_038103952.1, 149 aa)
- AroE, Shikimate 5-dehydrogenase (COG0169; EC 1.1.1.25): TWT_RS02160 (WP_011102537.1, 315 aa)
- AroK, Shikimate kinase (COG0703; EC 2.7.1.71): TWT_RS02150 (WP_011096349.1, 166 aa)
- AroA, 5-enolpyruvylshikimate-3-phosphate synthase (COG0128; EC 2.5.1.19): TWT_RS03195 (WP_042507111.1, 425 aa)
- AroC, Chorismate synthase (COG0082; EC 4.2.3.5): TWT_RS02155 (WP_011096348.1, 400 aa)
- PheA, Chorismate mutase (COG1605; EC 5.4.99.5): TWT_RS04425 (WP_230440509.1, 96 aa)
- TyrA, Prephenate dehydrogenase (COG0287; EC 1.3.1.12): TWT_RS00270 (WP_011102312.1, 378 aa)
- TrpE, Anthranilate/para-aminobenzoate synthases component I (COG0147): TWT_RS02225 (WP_011102543.1, 480 aa)
- PabA, Anthranilate/para-aminobenzoate synthase component II (glutamine amidotransferase) (COG0512): TWT_RS00065 (WP_011102295.1, 212 aa)
Not found in this genome: AroGA (COG2876), AroG1 (COG0722), AroD (COG0710), AroK2 (COG1685), AroH (COG4401), PheA2 (COG0077), TrpD (COG0547), TrpF (COG0135), TrpC (COG0134), TrpA (COG0159), TrpB (COG0133), TrpB2 (COG1350)
